Riboflavin metabolism - Aliivibrio wodanis
KEGG pathway awd00740
Organism: Aliivibrio wodanis (Prokaryotes > Bacteria > other Gammaproteobacteria > Aliivibrio)
The steps and any description are KEGG's general ones. This genome's genes are matched to them by orthology.
Class: Metabolism > Metabolism of cofactors and vitamins

[Riboflavin biosynthesis, plants and bacteria, GTP => riboflavin/FMN/FAD (module M00125, partly present)]
(1) GTP => 2,5-Diamino-6-(5-phospho-D-ribosylamino)pyrimidin-4(3H)-one. GTP + 4 H2O <=> Formate + 2,5-Diamino-6-(5-phospho-D-ribosylamino)pyrimidin-4(3H)-one + 2 Orthophosphate (R00425, EC 3.5.4.25). Catalysed by GTP cyclohydrolase II: ribA (AWOD_I_1182); 3,4-dihydroxy 2-butanone 4-phosphate synthase / GTP cyclohydrolase II: ribBA (AWOD_I_0671).
(2) 2,5-Diamino-6-(5-phospho-D-ribosylamino)pyrimidin-4(3H)-one => 5-Amino-6-(5'-phosphoribosylamino)uracil. 2,5-Diamino-6-(5-phospho-D-ribosylamino)pyrimidin-4(3H)-one + H2O <=> 5-Amino-6-(5'-phosphoribosylamino)uracil + Ammonia (R03459, EC 3.5.4.26). Catalysed by diaminohydroxyphosphoribosylaminopyrimidine deaminase / 5-amino-6-(5-phosphoribosylamino)uracil reductase: ribD (AWOD_I_0669).
(3) 5-Amino-6-(5'-phosphoribosylamino)uracil => 5-Amino-6-(5'-phospho-D-ribitylamino)uracil. 5-Amino-6-(5'-phospho-D-ribitylamino)uracil + NADP+ <=> 5-Amino-6-(5'-phosphoribosylamino)uracil + NADPH + H+ (R03458, EC 1.1.1.193). Catalysed by diaminohydroxyphosphoribosylaminopyrimidine deaminase / 5-amino-6-(5-phosphoribosylamino)uracil reductase: ribD.
(4) 5-Amino-6-(5'-phospho-D-ribitylamino)uracil => 5-Amino-6-(1-D-ribitylamino)uracil. Reaction R07280. No gene is listed for this step.
(5) New starting compound: D-Ribulose 5-phosphate => L-3,4-Dihydroxybutan-2-one 4-phosphate. D-Ribulose 5-phosphate <=> L-3,4-Dihydroxybutan-2-one 4-phosphate + Formate (R07281, EC 4.1.99.12). Catalysed by 3,4-dihydroxy 2-butanone 4-phosphate synthase / GTP cyclohydrolase II: ribBA.
(6) 5-Amino-6-(1-D-ribitylamino)uracil + L-3,4-Dihydroxybutan-2-one 4-phosphate => 6,7-Dimethyl-8-(D-ribityl)lumazine. 5-Amino-6-(1-D-ribitylamino)uracil + L-3,4-Dihydroxybutan-2-one 4-phosphate <=> 6,7-Dimethyl-8-(D-ribityl)lumazine + 2 H2O + Orthophosphate (R04457, EC 2.5.1.78). Catalysed by 6,7-dimethyl-8-ribityllumazine synthase: ribH (AWOD_I_0672).
(7) 6,7-Dimethyl-8-(D-ribityl)lumazine => Riboflavin. 2 6,7-Dimethyl-8-(D-ribityl)lumazine <=> Riboflavin + 5-Amino-6-(1-D-ribitylamino)uracil (R00066, EC 2.5.1.9). Catalysed by riboflavin synthase: ribC (AWOD_I_0670), ribE (AWOD_I_1226).
(8) Riboflavin => FMN. ATP + Riboflavin <=> ADP + FMN (R00549, EC 2.7.1.26). Catalysed by riboflavin kinase / FMN adenylyltransferase: ribF (AWOD_I_2214).
(9) FMN => FAD. ATP + FMN <=> Diphosphate + FAD (R00161, EC 2.7.7.2). Catalysed by riboflavin kinase / FMN adenylyltransferase: ribF.

[Further reactions]
Riboflavin => Reduced riboflavin. Reduced riboflavin + NADP+ <=> Riboflavin + NADPH + H+ (R05707, EC 1.5.1.41). Catalysed by NAD(P)H-flavin reductase: fre (AWOD_I_0064).
FMN => Reduced FMN. Reduced FMN + NAD+ <=> FMN + NADH + H+ (R05705, EC 1.5.1.41). Catalysed by NAD(P)H-flavin reductase: fre.
Dimethylallyl phosphate + Reduced FMN => Prenylated FMNH2. Dimethylallyl phosphate + Reduced FMN <=> Prenylated FMNH2 + Orthophosphate (R11225, EC 2.5.1.129). Catalysed by flavin prenyltransferase: AWOD_I_2412.
FMN => Reduced FMN. Reduced FMN + NADP+ <=> FMN + NADPH + H+ (R05706, EC 1.5.1.38). Catalysed by FMN reductase (NADPH): frp (AWOD_II_1156).
Riboflavin => Reduced riboflavin. Reduced riboflavin + NAD+ <=> Riboflavin + NADH + H+ (R09750, EC 1.5.1.41). Catalysed by NAD(P)H-flavin reductase: fre.
Dimethylallyl diphosphate => Dimethylallyl phosphate. Dimethylallyl diphosphate + H2O <=> Dimethylallyl phosphate + Orthophosphate (R12896, EC 3.6.1.-). Catalysed by ADP-ribose diphosphatase: nudF (AWOD_I_0368).
